# Glycolysis / Gluconeogenesis - Mesorhizobium sp. WSM1497
KEGG pathway mesw00010
Organism: Mesorhizobium sp. WSM1497 (Prokaryotes > Bacteria > Alphaproteobacteria > Mesorhizobium)
Projected from a reference pathway through KEGG orthologs, so not all of it need apply to this organism.
Class: Metabolism > Carbohydrate metabolism

Glycolysis is the process of converting glucose into pyruvate and generating small amounts of ATP (energy) and NADH (reducing power). It is a central pathway that produces important precursor metabolites: six-carbon compounds of glucose-6P and fructose-6P and three-carbon compounds of glycerone-P, glyceraldehyde-3P, glycerate-3P, phosphoenolpyruvate, and pyruvate. Acetyl-CoA, another important precursor metabolite, is produced by oxidative decarboxylation of pyruvate. When the enzyme genes of this pathway are examined in completely sequenced genomes, the reaction steps of three-carbon compounds from glycerone-P to pyruvate form a conserved core module, which is found in almost all organisms and which sometimes contains operon structures in bacterial genomes. Gluconeogenesis is a synthesis pathway of glucose from noncarbohydrate precursors. It is essentially a reversal of glycolysis with minor variations of alternative paths.

## Glycolysis (Embden-Meyerhof pathway), glucose => pyruvate (module M00001, complete in this genome)
Step 1: alpha-D-Glucose => alpha-D-Glucose 6-phosphate. ATP + alpha-D-Glucose <=> ADP + alpha-D-Glucose 6-phosphate (R01786, EC 2.7.1.2). Catalysed by glucokinase: A9K65_003880; glucokinase: A9K65_028435. Alternatively: Polyphosphate + alpha-D-Glucose <=> Polyphosphate + alpha-D-Glucose 6-phosphate (R02189, EC 2.7.1.63). Catalysed by polyphosphate glucokinase: A9K65_005480.
Step 2: alpha-D-Glucose 6-phosphate <=> D-Fructose 6-phosphate (R13199, EC 5.3.1.9). Catalysed by glucose-6-phosphate isomerase: A9K65_000590, A9K65_021025.
Step 3: D-Fructose 6-phosphate => D-Fructose 1,6-bisphosphate. ATP + D-Fructose 6-phosphate <=> ADP + D-Fructose 1,6-bisphosphate (R00756, EC 2.7.1.11). Catalysed by ATP-dependent phosphofructokinase / diphosphate-dependent phosphofructokinase: A9K65_002060.
Step 4: D-Fructose 1,6-bisphosphate <=> Glycerone phosphate + D-Glyceraldehyde 3-phosphate (R01068, EC 4.1.2.13). Catalysed by fructose-bisphosphate aldolase, class I: A9K65_007150; fructose-bisphosphate aldolase, class II: A9K65_023730, A9K65_028375; fructose-bisphosphate aldolase, class I: A9K65_028490.
Step 5: Glycerone phosphate <=> D-Glyceraldehyde 3-phosphate. D-Glyceraldehyde 3-phosphate <=> Glycerone phosphate (R01015, EC 5.3.1.1). Catalysed by triosephosphate isomerase (TIM): A9K65_022075.
Step 6: D-Glyceraldehyde 3-phosphate <=> 3-Phospho-D-glyceroyl phosphate. D-Glyceraldehyde 3-phosphate + Orthophosphate + NAD+ <=> 3-Phospho-D-glyceroyl phosphate + NADH + H+ (R01061, EC 1.2.1.12). Catalysed by glyceraldehyde 3-phosphate dehydrogenase (phosphorylating): A9K65_007165.
Step 7: 3-Phospho-D-glyceroyl phosphate <=> 3-Phospho-D-glycerate. ATP + 3-Phospho-D-glycerate <=> ADP + 3-Phospho-D-glyceroyl phosphate (R01512, EC 2.7.2.3). Catalysed by phosphoglycerate kinase: A9K65_007155.
Step 8: 3-Phospho-D-glycerate <=> 2-Phospho-D-glycerate. 2-Phospho-D-glycerate <=> 3-Phospho-D-glycerate (R01518, EC 5.4.2.11). Catalysed by 2,3-bisphosphoglycerate-dependent phosphoglycerate mutase: A9K65_003865.
Step 9: 2-Phospho-D-glycerate <=> Phosphoenolpyruvate. 2-Phospho-D-glycerate <=> Phosphoenolpyruvate + H2O (R00658, EC 4.2.1.11). Catalysed by enolase 1/2/3: A9K65_019850.
Step 10: Phosphoenolpyruvate => Pyruvate. ATP + Pyruvate <=> ADP + Phosphoenolpyruvate (R00200, EC 2.7.1.40). Catalysed by pyruvate kinase: A9K65_006935.

## Gluconeogenesis, oxaloacetate => fructose-6P (module M00003, complete in this genome)
Step 1: Oxaloacetate => Phosphoenolpyruvate. ATP + Oxaloacetate <=> ADP + Phosphoenolpyruvate + CO2 (R00341, EC 4.1.1.49). Catalysed by phosphoenolpyruvate carboxykinase (ATP): A9K65_002355.
Step 2: Phosphoenolpyruvate <=> 2-Phospho-D-glycerate. Reaction R00658 (A9K65_019850), as in step 9 of module M00001.
Step 3: 2-Phospho-D-glycerate <=> 3-Phospho-D-glycerate. Reaction R01518 (A9K65_003865), as in step 8 of module M00001.
Step 4: 3-Phospho-D-glycerate <=> 3-Phospho-D-glyceroyl phosphate. Reaction R01512 (A9K65_007155), as in step 7 of module M00001.
Step 5: 3-Phospho-D-glyceroyl phosphate <=> D-Glyceraldehyde 3-phosphate. Reaction R01061 (A9K65_007165), as in step 6 of module M00001.
Step 6: D-Glyceraldehyde 3-phosphate <=> Glycerone phosphate. Reaction R01015 (A9K65_022075), as in step 5 of module M00001.
Step 7: Glycerone phosphate + D-Glyceraldehyde 3-phosphate <=> D-Fructose 1,6-bisphosphate. Reaction R01068 (A9K65_007150, A9K65_023730, A9K65_028375, A9K65_028490), as in step 4 of module M00001.
Step 8: D-Fructose 1,6-bisphosphate => D-Fructose 6-phosphate. D-Fructose 1,6-bisphosphate + H2O <=> D-Fructose 6-phosphate + Orthophosphate (R00762, EC 3.1.3.11). Catalysed by fructose-1,6-bisphosphatase I: A9K65_023715; fructose-1,6-bisphosphatase II / sedoheptulose-1,7-bisphosphatase: A9K65_023375.

## Pyruvate oxidation, pyruvate => acetyl-CoA (module M00307, complete in this genome)
Step 1: Pyruvate + Thiamin diphosphate => 2-(alpha-Hydroxyethyl)thiamine diphosphate. Pyruvate + Thiamin diphosphate <=> 2-(alpha-Hydroxyethyl)thiamine diphosphate + CO2 (R00014, EC 1.2.4.1). Catalysed by pyruvate dehydrogenase E1 component subunit alpha: A9K65_019860; pyruvate dehydrogenase E1 component subunit beta: A9K65_019865.
Step 2: 2-(alpha-Hydroxyethyl)thiamine diphosphate + Enzyme N6-(lipoyl)lysine <=> [Dihydrolipoyllysine-residue acetyltransferase] S-acetyldihydrolipoyllysine + Thiamin diphosphate (R03270, EC 1.2.4.1). Catalysed by pyruvate dehydrogenase E1 component subunit alpha: A9K65_019860; pyruvate dehydrogenase E1 component subunit beta: A9K65_019865.
Step 3: [Dihydrolipoyllysine-residue acetyltransferase] S-acetyldihydrolipoyllysine <=> Acetyl-CoA + Enzyme N6-(dihydrolipoyl)lysine. Acetyl-CoA + Enzyme N6-(dihydrolipoyl)lysine <=> CoA + [Dihydrolipoyllysine-residue acetyltransferase] S-acetyldihydrolipoyllysine (R02569, EC 2.3.1.12). Catalysed by pyruvate dehydrogenase E2 component (dihydrolipoyllysine-residue acetyltransferase): A9K65_007515, A9K65_019870.
* Alternative to steps 1-3: Pyruvate => Acetyl-CoA. Pyruvate + CoA + NAD+ <=> Acetyl-CoA + CO2 + NADH + H+ (R00209, EC 1.2.1.104). Catalysed by pyruvate dehydrogenase E1 component subunit alpha: A9K65_019860; pyruvate dehydrogenase E1 component subunit beta: A9K65_019865; dihydrolipoyl dehydrogenase: A9K65_004570, A9K65_005140, A9K65_019880; pyruvate dehydrogenase E2 component (dihydrolipoyllysine-residue acetyltransferase): A9K65_007515, A9K65_019870.
Step 4: Enzyme N6-(dihydrolipoyl)lysine <=> Enzyme N6-(lipoyl)lysine. Enzyme N6-(dihydrolipoyl)lysine + NAD+ <=> Enzyme N6-(lipoyl)lysine + NADH + H+ (R07618, EC 1.8.1.4). Catalysed by dihydrolipoyl dehydrogenase: A9K65_004570, A9K65_005140, A9K65_019880.

## Further reactions
* alpha-D-Glucose <=> beta-D-Glucose (R01602, EC 5.1.3.3). Catalysed by aldose 1-epimerase: A9K65_001515, A9K65_018515, A9K65_028565.
* beta-D-Glucose => beta-D-Glucose 6-phosphate. ATP + beta-D-Glucose <=> ADP + beta-D-Glucose 6-phosphate (R01600, EC 2.7.1.2). Catalysed by glucokinase: A9K65_003880; glucokinase: A9K65_028435.
* beta-D-Glucose => beta-D-Glucose 6-phosphate. Polyphosphate + beta-D-Glucose <=> Polyphosphate + beta-D-Glucose 6-phosphate (R02187, EC 2.7.1.63). Catalysed by polyphosphate glucokinase: A9K65_005480.
* alpha-D-Glucose 6-phosphate <=> beta-D-Glucose 6-phosphate (R02739, EC 5.3.1.9). Catalysed by glucose-6-phosphate isomerase: A9K65_000590, A9K65_021025.
* alpha-D-Glucose 6-phosphate <=> beta-D-Fructose 6-phosphate (R02740, EC 5.3.1.9). Catalysed by glucose-6-phosphate isomerase: A9K65_000590, A9K65_021025.
* D-Fructose 6-phosphate <=> D-Fructose 1,6-bisphosphate. Diphosphate + D-Fructose 6-phosphate <=> Orthophosphate + D-Fructose 1,6-bisphosphate (R00764, EC 2.7.1.90). Catalysed by ATP-dependent phosphofructokinase / diphosphate-dependent phosphofructokinase: A9K65_002060.
* Pyruvate <=> Phosphoenolpyruvate. ATP + Pyruvate + Orthophosphate <=> AMP + Phosphoenolpyruvate + Diphosphate (R00206, EC 2.7.9.1). Catalysed by pyruvate, orthophosphate dikinase: A9K65_027420.
* Acetate => Acetyl-CoA. ATP + Acetate + CoA <=> AMP + Diphosphate + Acetyl-CoA (R00235, EC 6.2.1.1). Catalysed by acetyl-CoA synthetase: A9K65_006015.
* Acetaldehyde <=> Acetate. Acetaldehyde + NAD+ + H2O <=> Acetate + NADH + H+ (R00710, EC 1.2.1.3). Catalysed by aldehyde dehydrogenase (NAD+): A9K65_003530, A9K65_014930, A9K65_020830, A9K65_029450.
* Ethanol <=> Acetaldehyde. Ethanol + NAD+ <=> Acetaldehyde + NADH + H+ (R00754, EC 1.1.1.1). Catalysed by alcohol dehydrogenase: A9K65_018640; S-(hydroxymethyl)glutathione dehydrogenase / alcohol dehydrogenase: A9K65_008435, A9K65_010740, A9K65_023155.
* D-Glucose 1-phosphate <=> alpha-D-Glucose 6-phosphate (R00959, EC 5.4.2.2). Catalysed by phosphoglucomutase: A9K65_021035, A9K65_027165; phosphomannomutase / phosphoglucomutase: A9K65_027095, A9K65_034860.

## Compounds on the reference map, across all species
Pyruvate; Acetyl-CoA; D-Glucose; Acetate; Oxaloacetate; Thiamin diphosphate; Phosphoenolpyruvate; Acetaldehyde; D-Fructose 6-phosphate; D-Glucose 1-phosphate; Glycerone phosphate; D-Glyceraldehyde 3-phosphate; (S)-Lactate; 3-Phospho-D-glycerate; beta-D-Glucose; 3-Phospho-D-glyceroyl phosphate; alpha-D-Glucose; D-Fructose 1,6-bisphosphate; Ethanol; 2-Phospho-D-glycerate; alpha-D-Glucose 6-phosphate; 2,3-Bisphospho-D-glycerate; beta-D-Glucose 6-phosphate; Salicin; 2-(alpha-Hydroxyethyl)thiamine diphosphate; Arbutin; Arbutin 6-phosphate; Salicin 6-phosphate; Enzyme N6-(lipoyl)lysine; Enzyme N6-(dihydrolipoyl)lysine; [Dihydrolipoyllysine-residue acetyltransferase] S-acetyldihydrolipoyllysine

## Modules complete in this genome
* Glycolysis, core module involving three-carbon compounds (M00002)
* Gluconeogenesis, oxaloacetate => fructose-6P (M00003)
* Glycolysis (Embden-Meyerhof pathway), glucose => pyruvate (M00001)
* Pyruvate oxidation, pyruvate => acetyl-CoA (M00307)

## Related pathways
* Citrate cycle (TCA cycle); Pentose phosphate pathway; Starch and sucrose metabolism; Pyruvate metabolism; Propanoate metabolism; Carbon fixation in photosynthetic organisms
